3',5'-cyclic di-GMP biosynthesis in [Pantoea] beijingensis

Class: Purine metabolism. Proteins placed by automatic annotation (unreviewed entries).

Member: diguanylate cyclase (EC 2.7.7.65). Genes: ED28_02770 (A0A443IIS2)
  2 GTP = 3',3'-c-di-GMP + 2 diphosphate [RHEA:24898]
